Heme A biosynthesis in Vicingus serpentipes

Class: Porphyrin-containing compound metabolism. Proteins placed by automatic annotation (unreviewed entries).

Sub-pathway: heme A from heme O
Step 1 of 1: heme a synthase (EC 1.17.99.9). Genes: ctaA (FRY74_04265, A0A5C6RU06)
  Fe(II)-heme o + 2 A + H2O = Fe(II)-heme a + 2 AH2 [RHEA:63388]
